Organism: Ostreococcus lucimarinus
Source: MapMan bin assignment (Mercator4 X4, Ensembl Plants 39)

Genes assigned to this bin (1):
- OSTLU_24669 (hypothetical protein)

MapMan bin: RNA processing > RNA splicing > U2-type-intron-specific major spliceosome > U2 small nuclear ribonucleoprotein particle (snRNP) > splicing factor 3B complex > SF3B3 component
Identifier: 16.4.1.2.4.3
Parent bin: RNA processing > RNA splicing > U2-type-intron-specific major spliceosome > U2 small nuclear ribonucleoprotein particle (snRNP) > splicing factor 3B complex
